A KEGG organism pathway
Organism: Cyprinodon variegatus (sheepshead minnow) (Eukaryotes > Animals > Fishes > other Teleostei)
The steps and any description are KEGG's general ones. This genome's genes are matched to them by orthology.

[Reaction sequence 1 (genes listed for only part of it)]
(1) Heparan sulfate <=> (GlcA)2 (GlcN)1 (GlcNAc)1 (LIdoA)1 (S)4. Heparan sulfate + H2O <=> Heparan sulfate + G13034 (R07811, EC 3.2.1.166, 3.2.1.-). Catalysed by heparanase: hpse (107100851); heparanase 2: hpse2 (107088632).
(2) (GlcA)2 (GlcN)1 (GlcNAc)1 (LIdoA)1 (S)4 => (GlcA)2 (GlcN)1 (GlcNAc)1 (LIdoA)1 (S)3. G13034 + H2O <=> G13035 + Sulfate (R07812, EC 3.1.6.13). Catalysed by iduronate 2-sulfatase: ids (107093837).
(3) (GlcA)2 (GlcN)1 (GlcNAc)1 (LIdoA)1 (S)3 => (GlcA)2 (GlcN)1 (GlcNAc)1 (S)3. G13035 + H2O <=> G13036 + L-Iduronic acid (R07813, EC 3.2.1.76). Catalysed by L-iduronidase: idua (107084656).
(4) (GlcA)2 (GlcN)1 (GlcNAc)1 (S)3 => (GlcA)2 (GlcN)1 (GlcNAc)1 (S)2. G13036 + H2O <=> G13037 + Sulfate (R07814, EC 3.10.1.1). Catalysed by N-sulfoglucosamine sulfohydrolase: sgsh (107103621).
(5) (GlcA)2 (GlcN)1 (GlcNAc)1 (S)2 => (GlcA)2 (GlcNAc)2 (S)2. Acetyl-CoA + G13037 <=> CoA + G13038 (R07815, EC 2.3.1.78). Catalysed by heparan-alpha-glucosaminide N-acetyltransferase: si:dkey-192p21.6 (107088428), hgsnat (107099485).
(6) (GlcA)2 (GlcNAc)2 (S)2 => (GlcA)2 (GlcNAc)1 (S)2. G13038 + H2O <=> G13039 + N-Acetyl-D-glucosamine (R07816, EC 3.2.1.50). Catalysed by alpha-N-acetylglucosaminidase: naglu (107087648).
(7) (GlcA)2 (GlcNAc)1 (S)2 => (GlcA)2 (GlcNAc)1 (S)1. Reaction R07817. No gene is listed for this step.
(8) (GlcA)2 (GlcNAc)1 (S)1 => (GlcA)1 (GlcNAc)1 (S)1. G13040 + H2O <=> G09660 + D-Glucuronate (R07818, EC 3.2.1.31). Catalysed by beta-glucuronidase: gusb (107090328).
(9) (GlcA)1 (GlcNAc)1 (S)1 => (GlcA)1 (GlcNAc)1. G09660 + H2O <=> G02632 + Sulfate (R07819, EC 3.1.6.14). Catalysed by N-acetylglucosamine-6-sulfatase: gnsa (107104702).

[Reaction sequence 2 (genes listed for only part of it)]
(1) Keratan sulfate => (Gal)2 (GlcNAc)2 (S)3. Reaction R07805. No gene is listed for this step.
(2) (Gal)2 (GlcNAc)2 (S)3 => (Gal)2 (GlcNAc)2 (S)2. G01945 + H2O <=> G01977 + Sulfate (R07806, EC 3.1.6.4). Catalysed by N-acetylgalactosamine-6-sulfatase: galns (107090762).
(3) (Gal)2 (GlcNAc)2 (S)2 => (Gal)1 (GlcNAc)2 (S)2. G01977 + H2O <=> G13073 + D-Galactose (R07807, EC 3.2.1.23). Catalysed by beta-galactosidase: glb1 (107091119).
(4) (Gal)1 (GlcNAc)2 (S)2 => (Gal)1 (GlcNAc)2 (S)1. G13073 + H2O <=> G13074 + Sulfate (R07808, EC 3.1.6.14). Catalysed by N-acetylglucosamine-6-sulfatase: gnsa.
(5) (Gal)1 (GlcNAc)2 (S)1 => (Gal)1 (GlcNAc)1 (S)1. G13074 + H2O <=> G01391 + N-Acetyl-D-glucosamine (R07809, EC 3.2.1.52). Catalysed by hexosaminidase: hexb (107100729), hexa (107101679).
Alternative to steps 4-5: (Gal)1 (GlcNAc)2 (S)2 => (Gal)1 (GlcNAc)1 (S)1. G13073 + H2O <=> G01391 + N-Acetyl-D-glucosamine 6-sulfate (R07810, EC 3.2.1.52). Catalysed by hexosaminidase: hexb, hexa.

[Reaction sequence 3 (genes listed for only part of it)]
(1) Dermatan sulfate => (GalNAc)2 (GlcA)1 (LIdoA)1 (S)3. Reaction R07820. No gene is listed for this step.
(2) (GalNAc)2 (GlcA)1 (LIdoA)1 (S)3 => (GalNAc)2 (GlcA)1 (LIdoA)1 (S)2. G13041 + H2O <=> G13042 + Sulfate (R07821, EC 3.1.6.13). Catalysed by iduronate 2-sulfatase: ids.
(3) (GalNAc)2 (GlcA)1 (LIdoA)1 (S)2 => (GalNAc)2 (GlcA)1 (S)2. G13042 + H2O <=> G12336 + L-Iduronic acid (R07822, EC 3.2.1.76). Catalysed by L-iduronidase: idua.
(4) (GalNAc)2 (GlcA)1 (S)2 => (GalNAc)2 (GlcA)1 (S)1. G12336 + H2O <=> G13043 + Sulfate (R07823, EC 3.1.6.12). Catalysed by arylsulfatase B: arsb (107093772).
(5) (GalNAc)2 (GlcA)1 (S)1 => DWA-2. G13043 + H2O <=> DWA-2 + N-Acetylgalactosamine (R07824, EC 3.2.1.35). Catalysed by hyaluronoglucosaminidase: hyal2a (107089317), hyal1 (107089319), hyal4 (107092178), 107092189, 107092191, hyal6 (107092193), hyal3 (107098940), 107102915, si:dkey-72l14.3 (107102937).

[Further reactions]
(GalNAc)2 (GlcA)1 (S)2 => DWA-2. G12336 + H2O <=> DWA-2 + N-Acetylgalactosamine 4-sulfate (R07825, EC 3.2.1.35). Catalysed by hyaluronoglucosaminidase: hyal2a, hyal1, hyal4, 107092189, 107092191, hyal6, hyal3, 107102915, si:dkey-72l14.3.
Hyaluronic acid => (GlcA)2 (GlcNAc)2. Hyaluronic acid + H2O <=> Hyaluronic acid + G00526 (R10905, EC 3.2.1.35). Catalysed by hyaluronoglucosaminidase: hyal2a, hyal1, hyal4, 107092189, 107092191, hyal6, hyal3, 107102915, si:dkey-72l14.3.
(GlcA)2 (GlcNAc)2 => (GlcA)1 (GlcNAc)2. G00526 + H2O <=> G00711 + D-Glucuronate (R10830, EC 3.2.1.31). Catalysed by beta-glucuronidase: gusb.

The pathway described above: Glycosaminoglycan degradation - Cyprinodon variegatus (sheepshead minnow)
KEGG pathway cvg00531
Class: Metabolism > Glycan biosynthesis and metabolism

[Modules complete in this genome]
Dermatan sulfate degradation (M00076)
Chondroitin sulfate degradation (M00077)
Heparan sulfate degradation (M00078)
Keratan sulfate degradation (M00079)
